Organism: Kroppenstedtia eburnea. Proteins placed by automatic annotation (unreviewed entries).

Sub-pathway: nicotinate D-ribonucleotide from nicotinate
Step 1 of 1: nicotinate phosphoribosyltransferase (EC 6.3.4.21). Genes: SAMN05421790_11090 (A0A1N7NWF6)
  5-phospho-alpha-D-ribose 1-diphosphate + nicotinate + ATP + H2O = nicotinate beta-D-ribonucleotide + ADP + phosphate + diphosphate [RHEA:36163]

Sub-pathway: quinolinate from L-kynurenine
Step 2 of 3: kynureninase (EC 3.7.1.3). Genes: kynU (SAMN05421790_101459, A0A1N7IX86)
  3-hydroxy-L-kynurenine + H2O = 3-hydroxyanthranilate + L-alanine + H(+) [RHEA:25143]
  L-kynurenine + H2O = anthranilate + L-alanine + H(+) [RHEA:16813]

Sub-pathway: quinolinate from iminoaspartate
Step 1 of 1: quinolinate synthase (EC 2.5.1.72). Genes: nadA (SAMN05421790_1088, A0A1N7N6N1)
  iminosuccinate + dihydroxyacetone phosphate = quinolinate + phosphate + 2 H2O + H(+) [RHEA:25888]

Sub-pathway: nicotinate D-ribonucleotide from quinolinate
Step 1 of 1: nicotinate-nucleotide diphosphorylase (carboxylating) (EC 2.4.2.19). Genes: SAMN05421790_1087 (A0A1N7N6K7)
  nicotinate beta-D-ribonucleotide + CO2 + diphosphate = quinolinate + 5-phospho-alpha-D-ribose 1-diphosphate + 2 H(+) [RHEA:12733]

Sub-pathway: deamido-NAD(+) from nicotinate D-ribonucleotide
Step 1 of 1: nicotinate-nucleotide adenylyltransferase (EC 2.7.7.18). Genes: nadD (SAMN05421790_103294, A0A1N7KW32)
  nicotinate beta-D-ribonucleotide + ATP + H(+) = deamido-NAD(+) + diphosphate [RHEA:22860]

Sub-pathway: NAD(+) from deamido-NAD(+) (ammonia route)
Step 1 of 1: NAD(+) synthase (EC 6.3.1.5). Genes: nadE (SAMN05421790_11162, A0A1N7P4F7)
  deamido-NAD(+) + NH4(+) + ATP = AMP + diphosphate + NAD(+) + H(+) [RHEA:21188]

Pathway: NAD(+) biosynthesis (cofactor biosynthesis) in Kroppenstedtia eburnea.
